# Tyrosine metabolism - Candidatus Blochmanniella floridana
KEGG pathway bfl00350
Organism: Candidatus Blochmanniella floridana (Prokaryotes > Bacteria > Enterobacteria > Blochmanniella)
Derived from the reference map by orthology, which does not show that the pathway is active here.
Class: Metabolism > Amino acid metabolism

## Reactions
  L-Tyrosine <=> 3-(4-Hydroxyphenyl)pyruvate. L-Tyrosine + 2-Oxoglutarate <=> 3-(4-Hydroxyphenyl)pyruvate + L-Glutamate (R00734, EC 2.6.1.1, 2.6.1.9). Catalysed by aspartate aminotransferase: aspC (Bfl422); histidinol-phosphate aminotransferase: hisC (Bfl464).
